EMBL GEMs Aneurinibacillus tyrosinisolvens LL 002: Membrane Metabolism
Organism: Aneurinibacillus tyrosinisolvens LL 002
9 reactions and 1 gene.
The model file names no subsystems; reactions are grouped by the subsystem or pathway that their identifiers have in BiGG, VMH, KEGG or MetaCyc, so a group may be only a fragment of its pathway.

1. FASm220
   3 H+ + (S)-Methylmalonyl-CoA + 2 NADPH + Arachidic acid -> CO2 + CoA + H2O + 2 NADP+ + Methyl behenic acid  (cytosol)
   Genes: WP_047155218.1

2. FASm240
   3 H+ + (S)-Methylmalonyl-CoA + 2 NADPH + Methyl behenic acid -> CO2 + CoA + H2O + 2 NADP+ + Dimethyl lignoceric acid  (cytosol)
   Genes: WP_047155218.1

3. FASm260
   3 H+ + (S)-Methylmalonyl-CoA + 2 NADPH + Dimethyl lignoceric acid -> CO2 + CoA + H2O + 2 NADP+ + Tri-methyl hexacosanoate  (cytosol)
   Genes: WP_047155218.1

4. FASm280
   3 H+ + (S)-Methylmalonyl-CoA + 2 NADPH + Tri-methyl hexacosanoate -> CO2 + CoA + H2O + 2 NADP+ + Tetra-methyl octacosanoate  (cytosol)
   Genes: WP_047155218.1

5. PDIMAS
   2 H+ + 2 Tetra-methyl octacosanoate + Phthiocerol A -> 2 H2O + Phthiocerol dimycocerosate A (Mtb)  (cytosol)

6. PREPTHS
   14 H+ + 2 Malonyl-CoA + 2 (S)-Methylmalonyl-CoA + 10 NADPH + Eicosanoyl-ACP (n-C20:0) -> 2 CO2 + 4 CoA + 5 H2O + 10 NADP+ + Phthiocerol precursor bound ACP  (cytosol)

7. PREPHACPH
   H2O + Phthiocerol precursor bound ACP -> Acyl carrier protein + H+ + Phthiocerol precursor  (cytosol)

8. PHTHDLS
   H+ + Phthiocerol precursor -> CO2 + Phthiodolone  (cytosol)

9. PHTHS
   S-Adenosyl-L-methionine + NADPH + Phthiodolone -> S-Adenosyl-L-homocysteine + NADP+ + Phthiocerol A  (cytosol)